One subsystem of EMBL GEMs Sphingobium japonicum UT26S, a genome-scale metabolic model of Sphingobium japonicum UT26S: 21 reactions and 20 genes.
The model file names no subsystems; reactions are grouped by the subsystem or pathway that their identifiers have in BiGG, VMH, KEGG or MetaCyc, so a group may be only a fragment of its pathway.

1. Adenylosuccinate synthase, EC 6.3.4.4
   L-Aspartate + GTP + IMP => N6-(1,2-Dicarboxyethyl)-AMP + GDP + 2 H+ + Phosphate  (cytosol)
   Genes: SJA_RS00885

2. Adenylsuccinate lyase, EC 4.3.2.2
   N6-(1,2-Dicarboxyethyl)-AMP <=> AMP + Fumarate  (cytosol)
   Genes: purB

3. Adenylosuccinate lyase, EC 4.3.2.2
   (S)-2-[5-Amino-1-(5-phospho-D-ribosyl)imidazole-4-carboxamido]succinate <=> 5-Amino-1-(5-Phospho-D-ribosyl)imidazole-4-carboxamide + Fumarate  (cytosol)
   Genes: purB

4. Phosphoribosylaminoimidazolecarboxamide formyltransferase, EC 2.1.2.3
   10-Formyltetrahydrofolate + 5-Amino-1-(5-Phospho-D-ribosyl)imidazole-4-carboxamide <=> 5-Formamido-1-(5-phospho-D-ribosyl)imidazole-4-carboxamide + 5,6,7,8-Tetrahydrofolate  (cytosol)
   Genes: purH

5. IMP cyclohydrolase, EC 3.5.4.10
   H2O + IMP <=> 5-Formamido-1-(5-phospho-D-ribosyl)imidazole-4-carboxamide  (cytosol)
   Genes: purH

6. Phosphoribosylglycinamide formyltransferase, EC 2.1.2.2
   10-Formyltetrahydrofolate + N1-(5-Phospho-D-ribosyl)glycinamide <=> N2-Formyl-N1-(5-phospho-D-ribosyl)glycinamide + H+ + 5,6,7,8-Tetrahydrofolate  (cytosol)
   Genes: purN

7. Phosphoribosylformylglycinamidine synthase, EC 6.3.5.3
   ATP + N2-Formyl-N1-(5-phospho-D-ribosyl)glycinamide + L-Glutamine + H2O => ADP + 2-(Formamido)-N1-(5-phospho-D-ribosyl)acetamidine + L-Glutamate + H+ + Phosphate  (cytosol)
   Genes: purL

8. Phosphoribosylaminoimidazole synthase, EC 6.3.3.1
   ATP + 2-(Formamido)-N1-(5-phospho-D-ribosyl)acetamidine => ADP + 5-amino-1-(5-phospho-D-ribosyl)imidazole + 2 H+ + Phosphate  (cytosol)
   Genes: purM

9. Aspartate carbamoyltransferase, EC 2.1.3.2
   L-Aspartate + Carbamoyl phosphate => N-Carbamoyl-L-aspartate + H+ + Phosphate  (cytosol)
   Genes: SJA_RS12880

10. Dihydroorotase, EC 3.5.2.3
   (S)-Dihydroorotate + H2O <=> N-Carbamoyl-L-aspartate + H+  (cytosol)
   Genes: SJA_RS07235 or SJA_RS12885

11. CTP synthase (glutamine), EC 6.3.4.2
   ATP + L-Glutamine + H2O + UTP => ADP + CTP + L-Glutamate + 2 H+ + Phosphate  (cytosol)
   Genes: SJA_RS07620

12. Dihydoorotic acid dehydrogenase (quinone8)
   (S)-Dihydroorotate + Ubiquinone-8 => Orotate + Ubiquinol-8  (cytosol)
   Genes: SJA_RS16070

13. Orotate phosphoribosyltransferase, EC 2.4.2.10
   Orotidine 5'-phosphate + Diphosphate <=> Orotate + 5-Phospho-alpha-D-ribose 1-diphosphate  (cytosol)
   Genes: pyrE

14. Glutamine phosphoribosyldiphosphate amidotransferase, EC 2.4.2.14
   L-Glutamine + H2O + 5-Phospho-alpha-D-ribose 1-diphosphate => L-Glutamate + Diphosphate + 5-Phospho-beta-D-ribosylamine  (cytosol)
   Genes: purF

15. Phosphoribosylglycinamide synthase, EC 6.3.4.13
   ATP + Glycine + 5-Phospho-beta-D-ribosylamine <=> ADP + N1-(5-Phospho-D-ribosyl)glycinamide + H+ + Phosphate  (cytosol)
   Genes: purM or purD

16. Dihydroorotic acid (menaquinone-8)
   (S)-Dihydroorotate + Menaquinone 8 => Menaquinol 8 + Orotate  (cytosol)
   Genes: SJA_RS16070

17. IMP dehydrogenase, EC 1.1.1.205
   H2O + IMP + NAD+ => H+ + NADH + Xanthosine 5'-phosphate  (cytosol)
   Genes: SJA_RS00330 or guaB

18. GMP synthase, EC 6.3.5.2
   ATP + Ammonium + Xanthosine 5'-phosphate => AMP + GMP + 2 H+ + Diphosphate  (cytosol)
   Genes: guaA or SJA_RS10975

19. GMP synthase, EC 6.3.5.2
   ATP + L-Glutamine + H2O + Xanthosine 5'-phosphate => AMP + L-Glutamate + GMP + 2 H+ + Diphosphate  (cytosol)
   Genes: guaA or SJA_RS10975

20. Orotidine-5'-phosphate decarboxylase, EC 4.1.1.23
   H+ + Orotidine 5'-phosphate => CO2 + UMP  (cytosol)
   Genes: pyrF

21. Phosphoribosylaminoimidazolesuccinocarboxamide synthase, EC 6.3.2.6
   5-amino-1-(5-phospho-D-ribosyl)imidazole-4-carboxylate + L-Aspartate + ATP => (S)-2-[5-Amino-1-(5-phospho-D-ribosyl)imidazole-4-carboxamido]succinate + ADP + H+ + Phosphate  (cytosol)
   Genes: purC

Genes: purB, SJA_RS00885, purH, SJA_RS12880, SJA_RS07620, SJA_RS16070, SJA_RS07235, SJA_RS12885, purN, purF, guaA, SJA_RS10975, SJA_RS00330, guaB, pyrF, pyrE, purM, purD, purC, purL

Subsystem: Purine and Pyrimidine Biosynthesis